MapMan bin: External stimuli response > pathogen
Species: Physcomitrium patens
Database: MapMan bin assignment (PLAZA 5.0)
Identifier: 26.9
Parent bin: External stimuli response
Child terms with annotated genes: External stimuli response > pathogen > pattern-triggered immunity (PTI) network (21); External stimuli response > pathogen > effector-triggered immunity (ETI) network (5); External stimuli response > pathogen > defense mechanisms (14)

External stimuli response > pathogen > pattern-triggered immunity (PTI) network (21):
LOC112275529 LOC112284489 LOC112274579 LOC112275080 LOC112279514 LOC112280019 LOC112282882 LOC112280930 LOC112287780 LOC112282536 LOC112278484 LOC112288437 LOC112283455 LOC112277942 LOC112295458 LOC112278174 LOC112282602 LOC112273665 LOC112289240 LOC112285799 LOC112283883

External stimuli response > pathogen > effector-triggered immunity (ETI) network (5):
LOC112278267, LOC112285452, LOC112286887, LOC112291552, LOC112292066

External stimuli response > pathogen > defense mechanisms (14):
LOC112293095, LOC112291291, LOC112287415, LOC112278128, LOC112284288, LOC112290358, LOC112291481, LOC112287110, Pp3s46_180, LOC112277555, LOC112294041, Pp3c1_3280, LOC112292828, LOC112286233
